# Oxidative phosphorylation - Acinetobacter pittii
KEGG pathway acc00190
Organism: Acinetobacter pittii (Prokaryotes > Bacteria > other Gammaproteobacteria > Acinetobacter)
Genes are placed on KEGG's reference pathway by orthology. The organism may not use every step.
Class: Metabolism > Energy metabolism

Reactions:
- Succinate + Quinone => Fumarate + Hydroquinone. Quinone + Succinate <=> Hydroquinone + Fumarate (R02164, EC 1.3.5.1). Catalysed by succinate dehydrogenase flavoprotein subunit: sdhA (BDGL_002153); succinate dehydrogenase iron-sulfur subunit: sdhB (BDGL_002152); succinate dehydrogenase cytochrome b subunit: sdhC (BDGL_002155); succinate dehydrogenase membrane anchor subunit: sdhD (BDGL_002154).
- Ubiquinone + NADH + H+ => Ubiquinol + NAD+. Ubiquinone + NADH + H+ + 4 H+ <=> Ubiquinol + NAD+ + 4 H+ (R11945, EC 7.1.1.2). Catalysed by NADH-quinone oxidoreductase subunit A: nuoA (BDGL_000018); NADH-quinone oxidoreductase subunit B: nuoB (BDGL_000019); NADH-quinone oxidoreductase subunit E: nuoE (BDGL_000021); NADH-quinone oxidoreductase subunit F: nuoF (BDGL_000022); NADH-quinone oxidoreductase subunit G: nuoG (BDGL_000023); NADH-quinone oxidoreductase subunit H: nuoH (BDGL_000024); NADH-quinone oxidoreductase subunit I: nuoI (BDGL_000025); NADH-quinone oxidoreductase subunit J: nuoJ (BDGL_000026); NADH-quinone oxidoreductase subunit K: nuoK (BDGL_000027); NADH-quinone oxidoreductase subunit L: nuoL (BDGL_000028); NADH-quinone oxidoreductase subunit M: nuoM (BDGL_000029); NADH-quinone oxidoreductase subunit N: nuoN (BDGL_000030); NADH-quinone oxidoreductase subunit C/D: nuoCD (BDGL_000020).

Other genes on the map:
- ndh (BDGL_001953): NADH dehydrogenase II [K03885; EC 1.6.5.9]
- yjlD (BDGL_001306): NADH dehydrogenase [K03885; EC 1.6.5.9]
- cyoE (BDGL_001658): protoheme IX farnesyltransferase (heme O biosynthesis) [K02257; EC 2.5.1.141]
- cyoD (BDGL_001657): cytochrome o ubiquinol oxidase subunit IV [K02300]
- cyoC (BDGL_001656): cytochrome o ubiquinol oxidase subunit III [K02299]
- cyoB (BDGL_001655): cytochrome o ubiquinol oxidase subunit I [K02298; EC 7.1.1.3]
- cyoA (BDGL_001654): cytochrome o ubiquinol oxidase subunit II [K02297; EC 7.1.1.3]
- cydA (BDGL_001405): cytochrome d terminal oxidase, polypeptide subunit I [K00425; EC 7.1.1.7]
- cioA (BDGL_000819): ubiquinol oxidase subunit I, cyanide insensitive [K00425; EC 7.1.1.7]
- cydB (BDGL_001406): cytochrome d terminal oxidase polypeptide subunit II [K00426; EC 7.1.1.7]
- cioB (BDGL_000818): ubiquinol oxidase subunit II, cyanide insensitive [K00426; EC 7.1.1.7]
- atpA (BDGL_003076): F0F1 ATP synthase subunit alpha [K02111; EC 7.1.2.2, 7.2.2.1]
- atpD (BDGL_003078): F0F1 ATP synthase subunit beta [K02112; EC 7.1.2.2, 7.2.2.1]
- atpG (BDGL_003077): membrane-bound ATP synthase, F1 sector, gamma-subunit [K02115]
- atpH (BDGL_003075): membrane-bound ATP synthase, F1 sector, delta-subunit [K02113]
- atpC (BDGL_003079): membrane-bound ATP synthase, F1 sector, epsilon-subunit [K02114]
- atpB (BDGL_003072): membrane-bound ATP synthase, F0 sector, subunit a, important for FO assembly [K02108]
- atpF (BDGL_003074): membrane-bound ATP synthase, F0 sector, subunit B [K02109]
- atpE (BDGL_003073): membrane-bound ATP synthase, F0 sector, subunit C [K02110]
- ppa (BDGL_003121): inorganic pyrophosphatase [K01507; EC 3.6.1.1]
- ppk (BDGL_000270): polyphosphate kinase [K00937; EC 2.7.4.1]

Compounds on the reference map, across all species:
H2O; ATP; NAD+; NADH; Oxygen; ADP; Orthophosphate; Diphosphate; Succinate; H+; Fumarate; Triphosphate

Modules complete in this genome:
- NADH:quinone oxidoreductase, prokaryotes (M00144)
- Succinate dehydrogenase, prokaryotes (M00149)
- Cytochrome o ubiquinol oxidase (M00417)
- F-type ATPase, prokaryotes and chloroplasts (M00157)
